Path2Models BMID000000141278: Isoquinoline alkaloid biosynthesis
Organism: Mesorhizobium opportunistum (strain LMG 24607 / HAMBI 3007 / WSM2075)
4 reactions and 9 genes.
The model assigns no subsystems; reactions are grouped by the KEGG pathway of their KEGG reaction, so a group may be only a fragment of its pathway. Arrows are two-way because the pipeline did not curate directions.

- H2O + dopamine + dioxygen <=> 3,4-dihydroxyphenylacetaldehyde + NH4(+) + hydrogen peroxide in the intracellular. 4-(2-Aminoethyl)-1,2-benzenediol:oxygen oxidoreductase(deaminating)(flavin-containing) (EC 1.4.3.21, 1.4.3.4, 1.4.3.6, 1.4.9.2), encoded by Mesop_1476.
- H(+) + H2O + dioxygen + L-tyrosine zwitterion <=> H(+) + NH4(+) + 3-(4-hydroxyphenyl)pyruvate + hydrogen peroxide in the intracellular. L-Tyrosine:oxygen oxidoreductase (deaminating) (EC 1.4.3.2), encoded by Mesop_1583 or Mesop_2388 or Mesop_2807 or Mesop_4526 or Mesop_5344 or Mesop_5953.
- 2-oxoglutarate + L-tyrosine zwitterion <=> 3-(4-hydroxyphenyl)pyruvate + L-glutamate in the intracellular. L-tyrosine:2-oxoglutarate aminotransferase (EC 2.6.1.1, 2.6.1.5, 2.6.1.57, 2.6.1.9), encoded by Mesop_2388 or Mesop_2807 or Mesop_1583 or Mesop_5344 or Mesop_5953 or Mesop_4526 or MetaCyc_GH56_4573_MONOMER.
- dioxygen + 2 L-tyrosine zwitterion <=> 2 L-dopa zwitterion in the intracellular. 1,2-Benzenediol:oxygen oxidoreductase (EC 1.10.3.1, 1.14.18.1), encoded by MetaCyc_GH56_2769_MONOMER.

Genes: Mesop_1476, Mesop_2388, Mesop_2807, Mesop_1583, Mesop_5344, Mesop_5953, Mesop_4526, MetaCyc_GH56_4573_MONOMER, MetaCyc_GH56_2769_MONOMER